# Oxidative phosphorylation - Ictalurus furcatus (blue catfish)
KEGG pathway ifu00190
Organism: Ictalurus furcatus (blue catfish) (Eukaryotes > Animals > Fishes > Siluriformes)
Genes are placed on KEGG's reference pathway by orthology. The organism may not use every step.
Class: Metabolism > Energy metabolism

Reactions:
Succinate + Quinone => Fumarate + Hydroquinone. Quinone + Succinate <=> Hydroquinone + Fumarate (R02164, EC 1.3.5.1). Catalysed by succinate dehydrogenase (ubiquinone) flavoprotein subunit: sdha (128615738); succinate dehydrogenase (ubiquinone) cytochrome b560 subunit: sdhc (128624088); succinate dehydrogenase (ubiquinone) membrane anchor subunit: sdhdb (128621465).
Ubiquinone + NADH + H+ => Ubiquinol + NAD+. Ubiquinone + NADH + H+ + 4 H+ <=> Ubiquinol + NAD+ + 4 H+ (R11945, EC 7.1.1.2). Catalysed by NADH-ubiquinone oxidoreductase chain 1: ND1 (26118477); NADH-ubiquinone oxidoreductase chain 2: ND2 (26118480); NADH-ubiquinone oxidoreductase chain 3: ND3 (26118489); NADH-ubiquinone oxidoreductase chain 4: ND4 (26118468); NADH-ubiquinone oxidoreductase chain 4L: ND4L (26118490); NADH-ubiquinone oxidoreductase chain 5: ND5 (26118493); NADH-ubiquinone oxidoreductase chain 6: ND6 (26118470); NADH dehydrogenase (ubiquinone) Fe-S protein 1: ndufs1 (128615412); NADH dehydrogenase (ubiquinone) Fe-S protein 2: ndufs2 (128609943); NADH dehydrogenase (ubiquinone) Fe-S protein 3: ndufs3 (128602654); NADH dehydrogenase (ubiquinone) Fe-S protein 7: ndufs7 (128613910); NADH dehydrogenase (ubiquinone) Fe-S protein 8: ndufs8a (128605986); NADH dehydrogenase (ubiquinone) flavoprotein 1: ndufv1 (128615245); NADH dehydrogenase (ubiquinone) flavoprotein 2: ndufv2 (128623878).
Ubiquinone + Succinate <=> Ubiquinol + Fumarate (R13223, EC 1.3.5.1). Catalysed by succinate dehydrogenase (ubiquinone) flavoprotein subunit: sdha.

Other genes on the map:
uqcrfs1 (128602889): cytochrome b-c1 complex subunit Rieske, mitochondrial [K00411; EC 7.1.1.8]
128606558: cytochrome b-c1 complex subunit Rieske, mitochondrial [K00411; EC 7.1.1.8]
CYTB (26118494): ubiquinol-cytochrome c reductase cytochrome b subunit [K00412]
uqcrc1 (128614437): cytochrome b-c1 complex subunit 1, mitochondrial [K00414]
uqcrc2b (128616989): cytochrome b-c1 complex subunit 2, mitochondrial [K00415]
uqcrq (128611053): ubiquinol-cytochrome c reductase subunit 8 [K00418]
uqcr10 (128622444): ubiquinol-cytochrome c reductase subunit 9 [K00419]
uqcr11 (128624449): ubiquinol-cytochrome c reductase subunit 10 [K00420]
ppa1b (128605654): inorganic pyrophosphatase [K01507; EC 3.6.1.1]
ppa2 (128606170): inorganic pyrophosphatase 2, mitochondrial [K01507; EC 3.6.1.1]
ppa1a (128616965): inorganic pyrophosphatase 2, mitochondrial [K01507; EC 3.6.1.1]
128599446: potassium-transporting ATPase alpha chain 1 [K01542; EC 7.2.2.19]
128601707: potassium-transporting ATPase subunit beta isoform X1 [K01543; EC 7.2.2.19]
ATP8 (26118488): F-type H+-transporting ATPase subunit 8 [K02125]
ATP6 (26118464): F-type H+-transporting ATPase subunit a [K02126]
atp5pb (128607920): F-type H+-transporting ATPase subunit b [K02127]
atp5mc1 (128600617): F-type H+-transporting ATPase subunit c [K02128]
atp5mc3a (128608892): F-type H+-transporting ATPase subunit c [K02128]
atp5mc3b (128616124): F-type H+-transporting ATPase subunit c [K02128]
atp5mf (128600633): F-type H+-transporting ATPase subunit f [K02130]
atp5pf (128602065): F-type H+-transporting ATPase subunit 6 [K02131]
atp5f1a (128622648): F-type H+-transporting ATPase subunit alpha [K02132]
atp5f1b (128614024): ATP synthase subunit beta, mitochondrial [K02133; EC 7.1.2.2]
atp5f1d (128614157): F-type H+-transporting ATPase subunit delta [K02134]
atp5f1e (128616324): F-type H+-transporting ATPase subunit epsilon [K02135]
atp5f1c (128623623): F-type H+-transporting ATPase subunit gamma [K02136]
atp5po (128609198): F-type H+-transporting ATPase subunit O [K02137]
atp5pd (128600077): F-type H+-transporting ATPase subunit d [K02138]
atp5mg (128603810): F-type H+-transporting ATPase subunit g [K02140]
atp6v1h (128609599): V-type proton ATPase subunit H isoform X1 [K02144]
atp6v1ab (128599802): V-type proton ATPase catalytic subunit A [K02145; EC 7.1.2.2]
atp6v0d1 (128603035): V-type proton ATPase subunit d 1 [K02146]
atp6v1b2a (128612427): V-type proton ATPase subunit B, kidney isoform [K02147]
128620597: V-type proton ATPase subunit B, brain isoform [K02147]
128620599: V-type proton ATPase subunit B, brain isoform [K02147]
atp6v1c1a (128599658): V-type proton ATPase subunit C 1-A [K02148]
atp6v1c2 (128613155): V-type proton ATPase subunit C 1-B [K02148]
atp6v1c1b (128615512): V-type proton ATPase subunit C 1-B isoform X1 [K02148]
atp6v1d (128600951): V-type proton ATPase subunit D [K02149]
atp6v1e1a (128611696): V-type proton ATPase subunit E 1a [K02150]
atp6v1e1b (128623392): V-type proton ATPase subunit E 1 [K02150]
atp6v1f (128623688): V-type proton ATPase subunit F [K02151]
atp6v1g1 (128603533): V-type proton ATPase subunit G 1 [K02152]
atp6v0e1 (128618324): V-type proton ATPase subunit e 1 [K02153]
atp6v0e2 (128624503): ATPase H+ transporting V0 subunit e2 [K02153]
si:ch73-173p19.2 (128599394): V-type proton ATPase 116 kDa subunit a 1 [K02154]
atp6v0a1b (128599556): V-type proton ATPase 116 kDa subunit a isoform X1 [K02154]
atp6v0a1a (128601856): V-type proton ATPase 116 kDa subunit a isoform X1 [K02154]
tcirg1b (128611047): T cell immune regulator 1, ATPase H+ transporting V0 subunit a3b [K02154]
128620071: V-type proton ATPase 116 kDa subunit a 2-like [K02154]
atp6v0a2b (128625690): V-type proton ATPase 116 kDa subunit a isoform X1 [K02154]
atp6v0ca (128601643): ATPase H+ transporting V0 subunit ca [K02155]
atp6v0cb (128615597): ATPase H+ transporting V0 subunit cb [K02155]
COX1 (26118485): cytochrome c oxidase subunit I [K02256; EC 7.1.1.9]
cox10 (128617149): protoheme IX farnesyltransferase, mitochondrial [K02257; EC 2.5.1.141]
cox11 (128617012): cytochrome c oxidase assembly protein subunit 11 [K02258]
cox15 (128604434): cytochrome c oxidase assembly protein COX15 homolog [K02259; EC 1.17.99.9]
128609386: cytochrome c oxidase assembly protein subunit 17 [K02260]
COX2 (26118487): cytochrome c oxidase subunit 2 [K02261]
COX3 (26118465): cytochrome c oxidase subunit 3 [K02262]
128619007: cytochrome c oxidase subunit 4 isoform 2, mitochondrial [K02263]
128618558: cytochrome c oxidase subunit 5A, mitochondrial [K02264]
128620298: cytochrome c oxidase subunit 5b [K02265]
128615071: cytochrome c oxidase subunit 6c [K02268]
128622213: cytochrome c oxidase subunit 7b [K02271]
128599239: cytochrome c oxidase subunit 7c [K02272]
si:dkey-85n7.8 (128601631): cytochrome c oxidase subunit 8 [K02273]
128611656: cytochrome c oxidase subunit 8 [K02273]
128622165: cytochrome c oxidase subunit 8 [K02273]
atp6v0b (128609527): V-type proton ATPase 21 kDa proteolipid subunit [K03661]
atp6ap1a (128619540): ATPase H+ transporting accessory protein 1a [K03662]
atp6ap1b (128619829): V-type proton ATPase subunit S1b [K03662]
ndufs4 (128625708): NADH dehydrogenase (ubiquinone) Fe-S protein 4 [K03937]
ndufs5 (128600298): NADH dehydrogenase (ubiquinone) Fe-S protein 5 [K03938]
ndufs6 (128616345): NADH dehydrogenase (ubiquinone) Fe-S protein 6 [K03939]
ndufa1 (128611836): NADH dehydrogenase (ubiquinone) 1 alpha subcomplex subunit 1 [K03945]
ndufa2 (128622344): NADH dehydrogenase (ubiquinone) 1 alpha subcomplex subunit 2 [K03946]
ndufa3 (128601756): NADH dehydrogenase (ubiquinone) 1 alpha subcomplex subunit 3 [K03947]
coxfa4a (128601180): NADH dehydrogenase (ubiquinone) 1 alpha subcomplex subunit 4 [K03948]
ndufa4l2a (128607243): NADH dehydrogenase (ubiquinone) 1 alpha subcomplex subunit 4 [K03948]
coxfa4b (128617468): NADH dehydrogenase (ubiquinone) 1 alpha subcomplex subunit 4 [K03948]
ndufa5 (128623256): NADH dehydrogenase (ubiquinone) 1 alpha subcomplex subunit 5 [K03949]
ndufa6 (128616023): NADH dehydrogenase (ubiquinone) 1 alpha subcomplex subunit 6 [K03950]
ndufa7 (128607235): NADH dehydrogenase (ubiquinone) 1 alpha subcomplex subunit 7 [K03951]
ndufa9a (128611701): NADH dehydrogenase (ubiquinone) 1 alpha subcomplex subunit 9 [K03953]
ndufa10 (128608595): NADH dehydrogenase (ubiquinone) 1 alpha subcomplex subunit 10 [K03954]
ndufab1a (128601971): NADH dehydrogenase (ubiquinone) 1 alpha/beta subcomplex 1, acyl-carrier protein [K03955]
ndufab1b (128622110): NADH dehydrogenase (ubiquinone) 1 alpha/beta subcomplex 1, acyl-carrier protein [K03955]
ndufa11 (128613693): NADH dehydrogenase (ubiquinone) 1 alpha subcomplex subunit 11 [K03956]
ndufb2 (128623308): NADH dehydrogenase (ubiquinone) 1 beta subcomplex subunit 2 [K03958]
ndufb3 (128609166): NADH dehydrogenase (ubiquinone) 1 beta subcomplex subunit 3 [K03959]
ndufb4 (128599478): NADH dehydrogenase (ubiquinone) 1 beta subcomplex subunit 4 [K03960]
ndufb5 (128614841): NADH dehydrogenase (ubiquinone) 1 beta subcomplex subunit 5 [K03961]
ndufb6 (128606181): NADH dehydrogenase (ubiquinone) 1 beta subcomplex subunit 6 [K03962]
ndufb7 (128601900): NADH dehydrogenase (ubiquinone) 1 beta subcomplex subunit 7 [K03963]
ndufb8 (128617368): NADH dehydrogenase (ubiquinone) 1 beta subcomplex subunit 8 [K03964]
ndufb9 (128617998): NADH dehydrogenase (ubiquinone) 1 beta subcomplex subunit 9 [K03965]
ndufb10 (128599863): NADH dehydrogenase (ubiquinone) 1 beta subcomplex subunit 10 [K03966]
ndufc1 (128611947): NADH dehydrogenase (ubiquinone) 1 subunit C1 [K03967]
ndufc2 (128621153): NADH dehydrogenase (ubiquinone) 1 subunit C2 [K03968]
128616253: cytochrome c [K08738]
ndufb11 (128608339): NADH dehydrogenase (ubiquinone) 1 beta subcomplex subunit 11 [K11351]
ndufa12 (128623718): NADH dehydrogenase (ubiquinone) 1 alpha subcomplex subunit 12 [K11352]
ndufa13 (128624446): NADH dehydrogenase (ubiquinone) 1 alpha subcomplex subunit 13 [K11353]
lhpp (128616602): phospholysine phosphohistidine inorganic pyrophosphate phosphatase isoform X1 [K11725; EC 3.6.1.1, 3.1.3.-]

Modules complete in this genome:
NADH:ubiquinone oxidoreductase, mitochondria (M00142)
NADH dehydrogenase (ubiquinone) Fe-S protein/flavoprotein complex, mitochondria (M00143)
Cytochrome bc1 complex respiratory unit (M00151)
V-type ATPase, eukaryotes (M00160)
